Organism: Bradyrhizobium cajani. Proteins placed by automatic annotation (unreviewed entries).

Member: pyrroloquinoline-quinone synthase (EC 1.3.3.11). Genes: pqqC (GPL20_03115, A0A844T6U2)
  6-(2-amino-2-carboxyethyl)-7,8-dioxo-1,2,3,4,7,8-hexahydroquinoline-2,4-dicarboxylate + 3 O2 = pyrroloquinoline quinone + 2 H2O2 + 2 H2O + H(+) [RHEA:10692]
Member: PqqA peptide cyclase (EC 1.21.98.4). Genes: pqqE (GPL20_03125, A0A844TAK9)
  [PQQ precursor protein] + S-adenosyl-L-methionine = E-Y cross-linked-[PQQ precursor protein] + 5'-deoxyadenosine + L-methionine + H(+) [RHEA:56836]
Other members. Genes: pqqA (GPL20_01390, A0A844SXV5), pqqB (GPL20_03110, A0A844SYW5), pqqA (GPL20_03105, A0A844T021), pqqD (GPL20_03120, A0A844TBW9), pqqA (GPL20_35990, A0A844TUJ6)

Pathway: pyrroloquinoline quinone biosynthesis (cofactor biosynthesis) in Bradyrhizobium cajani.
